Pathway: Bacterial chemotaxis - Natrinema zhouii
KEGG pathway nay02030
Organism: Natrinema zhouii (Prokaryotes > Archaea > Methanobacteriota > Natrinema)
The steps and any description are KEGG's general ones. This genome's genes are matched to them by orthology.
Class: Cellular Processes > Cell motility

## Interactions and regulation (reference wiring, genes placed by orthology)
  HYG81_15455 [cheA] activates HYG81_15465 [cheY] and cheB by phosphorylation.
  HYG81_15465 [cheY] dissociates from HYG81_15445 [cheC]/HYG81_15450 [cheC].
  HYG81_15445 [cheC]/HYG81_15450 [cheC] binds HYG81_15440 [cheD].

## Genes
  HYG81_15455: Hpt domain-containing protein [K03407; EC 2.7.13.3]
  HYG81_15470: chemotaxis protein CheW [K03408]
  HYG81_15475: chemotaxis protein CheW [K03408]
  HYG81_15465: response regulator [K03413]
  HYG81_15445: chemotaxis protein CheC [K03410]
  HYG81_15450: chemotaxis protein CheC [K03410]
  cheB (HYG81_15460): chemotaxis-specific protein-glutamate methyltransferase CheB [K03412; EC 3.1.1.61, 3.5.1.44]
  HYG81_15440: chemotaxis protein CheD [K03411; EC 3.5.1.44]
  HYG81_15435: protein-glutamate O-methyltransferase CheR [K00575; EC 2.1.1.80]
